Krt82
Organism: Mus musculus (translated from human by orthology)
Evidence: text mining, prediction, high-throughput screens or automatic expansion of pathway diagrams; not curated as such by hand
Identifier: Q99M74
Protein name: Keratin, type II cuticular Hb2

Text-mined or predicted regulation:
- Transcription factors without a cited paper, each regulates transcription of Krt82: Ctcf, Egr1, Foxa1 [PAZAR, DoRothEA confidence D]; E2f1, E2f2 [RegNetwork, TRED, DoRothEA confidence D]